One subsystem of EMBL GEMs Streptosporangium amethystogenes NRRL B 2639, a genome-scale metabolic model of Streptosporangium amethystogenes NRRL B 2639: 6 reactions and 8 genes.
The model file names no subsystems; reactions are grouped by the subsystem or pathway that their identifiers have in BiGG, VMH, KEGG or MetaCyc, so a group may be only a fragment of its pathway.

reaction | equation | compartment | EC | gene rule | PMID
4 Hydroxyphenylpyruvateoxygen oxidoreductase | 3-(4-Hydroxyphenyl)pyruvate + O2 → CO2 + Homogentisate | cytosol | 1.13.11.27 | WP_030910942.1 or WP_030925602.1 | -
Homogentisateoxygen 1 2 oxidoreductase  decyclizing | O2 + Homogentisate → H+ + 4 Maleylacetoacetate | cytosol | 1.13.11.5 | - | -
Maleylacetoacetate isomerase | 4 Maleylacetoacetate → 4 Fumarylacetoacetate | cytosol | 5.2.1.2 | - | -
Fumarylacetoacetase | H2O + 4 Fumarylacetoacetate → Acetoacetate + Fumarate + H+ | cytosol | 3.7.1.2 | WP_030922705.1 | -
2-hydroxyhepta-2,4-diene-1,7-dioate isomerase | 2-Hydroxyhepta-2-4-dienedioate ⇌ 2-Oxohept-3-ene-1,7-dioate | cytosol | - | WP_030913619.1 or WP_030913911.1 or WP_030915643.1 | -
2-oxo-hept-3-ene-1,7-dioate hydratase | H2O + 2-Oxohept-3-ene-1,7-dioate → 2,4-Dihydroxyhept-2-enedioate | cytosol | 4.2.1.- | WP_030912437.1 or WP_051752165.1 | -

Subsystem: Tyrosine metabolism